Protein homeostasis > ubiquitin-proteasome system > N-degron pathways > Pro/N-degron pathway > GID ubiquitination complex
Spirodela polyrhiza, MapMan bin assignment (MapMan store resource 545)

Identifier: 19.2.1.3.1
Parent bin: Protein homeostasis > ubiquitin-proteasome system > N-degron pathways > Pro/N-degron pathway
Child terms with annotated genes: Protein homeostasis > ubiquitin-proteasome system > N-degron pathways > Pro/N-degron pathway > GID ubiquitination complex > component RanBPM/GID1 (1); Protein homeostasis > ubiquitin-proteasome system > N-degron pathways > Pro/N-degron pathway > GID ubiquitination complex > ubiquitin ligase component GID2 (1); Protein homeostasis > ubiquitin-proteasome system > N-degron pathways > Pro/N-degron pathway > GID ubiquitination complex > ubiquitin-conjugating component GID3 (2); Protein homeostasis > ubiquitin-proteasome system > N-degron pathways > Pro/N-degron pathway > GID ubiquitination complex > N-recognin component GID4/GID10 (1); Protein homeostasis > ubiquitin-proteasome system > N-degron pathways > Pro/N-degron pathway > GID ubiquitination complex > component GID5 (1); Protein homeostasis > ubiquitin-proteasome system > N-degron pathways > Pro/N-degron pathway > GID ubiquitination complex > deubiquitinase component (GID6/UBP14) (1); Protein homeostasis > ubiquitin-proteasome system > N-degron pathways > Pro/N-degron pathway > GID ubiquitination complex > component GID7 (2); Protein homeostasis > ubiquitin-proteasome system > N-degron pathways > Pro/N-degron pathway > GID ubiquitination complex > component GID8 (1); Protein homeostasis > ubiquitin-proteasome system > N-degron pathways > Pro/N-degron pathway > GID ubiquitination complex > component GID9 (1)

Protein homeostasis > ubiquitin-proteasome system > N-degron pathways > Pro/N-degron pathway > GID ubiquitination complex > component RanBPM/GID1 (1):
spipo4g0071700

Protein homeostasis > ubiquitin-proteasome system > N-degron pathways > Pro/N-degron pathway > GID ubiquitination complex > ubiquitin ligase component GID2 (1):
spipo1g0004300

Protein homeostasis > ubiquitin-proteasome system > N-degron pathways > Pro/N-degron pathway > GID ubiquitination complex > ubiquitin-conjugating component GID3 (2):
spipo16g0040900, spipo1g0021000

Protein homeostasis > ubiquitin-proteasome system > N-degron pathways > Pro/N-degron pathway > GID ubiquitination complex > N-recognin component GID4/GID10 (1):
spipo22g0038900

Protein homeostasis > ubiquitin-proteasome system > N-degron pathways > Pro/N-degron pathway > GID ubiquitination complex > component GID5 (1):
- spipo2g0070000

Protein homeostasis > ubiquitin-proteasome system > N-degron pathways > Pro/N-degron pathway > GID ubiquitination complex > deubiquitinase component (GID6/UBP14) (1):
spipo12g0013400

Protein homeostasis > ubiquitin-proteasome system > N-degron pathways > Pro/N-degron pathway > GID ubiquitination complex > component GID7 (2):
spipo16g0056200, spipo1g0012300

Protein homeostasis > ubiquitin-proteasome system > N-degron pathways > Pro/N-degron pathway > GID ubiquitination complex > component GID8 (1):
- spipo24g0028500

Protein homeostasis > ubiquitin-proteasome system > N-degron pathways > Pro/N-degron pathway > GID ubiquitination complex > component GID9 (1):
spipo12g0003600
